Pathway: Acarbose and validamycin biosynthesis - Aeromonas encheleia
KEGG pathway ael00525
Organism: Aeromonas encheleia (Prokaryotes > Bacteria > other Gammaproteobacteria > Aeromonas)
Derived from the reference map by orthology, which does not show that the pathway is active here.
Class: Metabolism > Biosynthesis of other secondary metabolites

[Reactions]
- D-Glucose 1-phosphate => dTDP-glucose. dTTP + D-Glucose 1-phosphate <=> Diphosphate + dTDP-glucose (R02328, EC 2.7.7.24). Catalysed by glucose-1-phosphate thymidylyltransferase: rfbA (NCTC12917_02828).
- dTDP-glucose => dTDP-4-oxo-6-deoxy-D-glucose. dTDP-glucose <=> dTDP-4-oxo-6-deoxy-D-glucose + H2O (R06513, EC 4.2.1.46). Catalysed by dTDP-glucose 4,6-dehydratase: rfbB (NCTC12917_02830).
